# Purine metabolism - Congregibacter variabilis
KEGG pathway cvb00230
Organism: Congregibacter variabilis (Prokaryotes > Bacteria > other Gammaproteobacteria > Congregibacter)
The steps and any description are KEGG's general ones. This genome's genes are matched to them by orthology.
Class: Metabolism > Nucleotide metabolism

[De novo purine biosynthesis, PRPP + glutamine => IMP (module M00048, complete in this genome)]
(1) 5-Phospho-alpha-D-ribose 1-diphosphate + L-Glutamine => 5-Phosphoribosylamine. 5-Phosphoribosylamine + Diphosphate + L-Glutamate <=> L-Glutamine + 5-Phospho-alpha-D-ribose 1-diphosphate + H2O (R01072, EC 2.4.2.14). Catalysed by amidophosphoribosyltransferase: purF (R0135_03835).
(2) 5-Phosphoribosylamine => 5'-Phosphoribosylglycinamide. ATP + 5-Phosphoribosylamine + Glycine <=> ADP + Orthophosphate + 5'-Phosphoribosylglycinamide (R04144, EC 6.3.4.13). Catalysed by phosphoribosylamine---glycine ligase: purD (R0135_14555).
(3) 5'-Phosphoribosylglycinamide => 5'-Phosphoribosyl-N-formylglycinamide. 10-Formyltetrahydrofolate + 5'-Phosphoribosylglycinamide <=> Tetrahydrofolate + 5'-Phosphoribosyl-N-formylglycinamide (R04325, EC 2.1.2.2). Catalysed by phosphoribosylglycinamide formyltransferase 1: purN (R0135_17415). Alternatively: Formate + ATP + 5'-Phosphoribosylglycinamide <=> ADP + Orthophosphate + 5'-Phosphoribosyl-N-formylglycinamide (R06974, EC 6.3.1.21). Catalysed by phosphoribosylglycinamide formyltransferase 2: purT (R0135_09965).
(4) 5'-Phosphoribosyl-N-formylglycinamide => 2-(Formamido)-N1-(5'-phosphoribosyl)acetamidine. ATP + 5'-Phosphoribosyl-N-formylglycinamide + L-Glutamine + H2O <=> ADP + Orthophosphate + 2-(Formamido)-N1-(5'-phosphoribosyl)acetamidine + L-Glutamate (R04463, EC 6.3.5.3). Catalysed by phosphoribosylformylglycinamidine synthase: purL (R0135_00935).
(5) 2-(Formamido)-N1-(5'-phosphoribosyl)acetamidine => Aminoimidazole ribotide. ATP + 2-(Formamido)-N1-(5'-phosphoribosyl)acetamidine <=> ADP + Orthophosphate + Aminoimidazole ribotide (R04208, EC 6.3.3.1). Catalysed by phosphoribosylformylglycinamidine cyclo-ligase: purM (R0135_17420).
(6) Aminoimidazole ribotide => 5-Carboxyamino-1-(5-phospho-D-ribosyl)imidazole. ATP + Aminoimidazole ribotide + HCO3- <=> ADP + Orthophosphate + 5-Carboxyamino-1-(5-phospho-D-ribosyl)imidazole (R07404, EC 6.3.4.18). Catalysed by 5-(carboxyamino)imidazole ribonucleotide synthase: R0135_04470.
(7) 5-Carboxyamino-1-(5-phospho-D-ribosyl)imidazole <=> 1-(5-Phospho-D-ribosyl)-5-amino-4-imidazolecarboxylate (R07405, EC 5.4.99.18). Catalysed by 5-(carboxyamino)imidazole ribonucleotide mutase: purE (R0135_04475).
(8) 1-(5-Phospho-D-ribosyl)-5-amino-4-imidazolecarboxylate <=> 1-(5'-Phosphoribosyl)-5-amino-4-(N-succinocarboxamide)-imidazole. ATP + 1-(5-Phospho-D-ribosyl)-5-amino-4-imidazolecarboxylate + L-Aspartate <=> ADP + Orthophosphate + 1-(5'-Phosphoribosyl)-5-amino-4-(N-succinocarboxamide)-imidazole (R04591, EC 6.3.2.6). Catalysed by phosphoribosylaminoimidazole-succinocarboxamide synthase: purC (R0135_01900).
(9) 1-(5'-Phosphoribosyl)-5-amino-4-(N-succinocarboxamide)-imidazole <=> 1-(5'-Phosphoribosyl)-5-amino-4-imidazolecarboxamide. 1-(5'-Phosphoribosyl)-5-amino-4-(N-succinocarboxamide)-imidazole <=> Fumarate + 1-(5'-Phosphoribosyl)-5-amino-4-imidazolecarboxamide (R04559, EC 4.3.2.2). Catalysed by adenylosuccinate lyase: purB (R0135_02605).
(10) 1-(5'-Phosphoribosyl)-5-amino-4-imidazolecarboxamide => 1-(5'-Phosphoribosyl)-5-formamido-4-imidazolecarboxamide. 10-Formyltetrahydrofolate + 1-(5'-Phosphoribosyl)-5-amino-4-imidazolecarboxamide <=> Tetrahydrofolate + 1-(5'-Phosphoribosyl)-5-formamido-4-imidazolecarboxamide (R04560, EC 2.1.2.3). Catalysed by phosphoribosylaminoimidazolecarboxamide formyltransferase / IMP cyclohydrolase: purH (R0135_14560).
(11) 1-(5'-Phosphoribosyl)-5-formamido-4-imidazolecarboxamide <=> IMP. IMP + H2O <=> 1-(5'-Phosphoribosyl)-5-formamido-4-imidazolecarboxamide (R01127, EC 3.5.4.10). Catalysed by phosphoribosylaminoimidazolecarboxamide formyltransferase / IMP cyclohydrolase: purH.

[Adenine ribonucleotide degradation, AMP => Urate (module M00958, complete in this genome)]
(1) AMP => IMP. Reaction R00181. No gene is listed for this step.
(2) IMP => Inosine. IMP + H2O <=> Inosine + Orthophosphate (R01126, EC 3.1.3.5, 3.1.3.-). Catalysed by 5'-nucleotidase: R0135_02540; GMP/IMP 5'-nucleotidase: yrfG (R0135_15540).
(3) From the substrate of step 1: AMP => Adenosine. AMP + H2O <=> Adenosine + Orthophosphate (R00183, EC 3.1.3.5). Catalysed by 5'-nucleotidase: R0135_02540.
(4) Adenosine => Inosine. Adenosine + H2O <=> Inosine + Ammonia (R01560, EC 3.5.4.4). Catalysed by adenosine deaminase: R0135_00410; purine-nucleoside/S-methyl-5'-thioadenosine phosphorylase / adenosine deaminase: pgeF (R0135_17050).
(5) Inosine <=> Hypoxanthine. Inosine + Orthophosphate <=> Hypoxanthine + alpha-D-Ribose 1-phosphate (R01863, EC 2.4.2.1). Catalysed by purine-nucleoside/S-methyl-5'-thioadenosine phosphorylase / adenosine deaminase: pgeF.
(6) Hypoxanthine => Xanthine. Hypoxanthine + NAD+ + H2O <=> Xanthine + NADH + H+ (R01768, EC 1.17.1.4). Catalysed by xanthine dehydrogenase small subunit: xdhA (R0135_02750); xanthine dehydrogenase large subunit: xdhB (R0135_02745).
(7) Xanthine => Urate. Xanthine + NAD+ + H2O <=> Urate + NADH + H+ (R02103, EC 1.17.1.4). Catalysed by xanthine dehydrogenase small subunit: xdhA; xanthine dehydrogenase large subunit: xdhB.

[Guanine ribonucleotide biosynthesis, IMP => GDP,GTP (module M00050, complete in this genome)]
(1) IMP => Xanthosine 5'-phosphate. IMP + NAD+ + H2O <=> Xanthosine 5'-phosphate + NADH + H+ (R01130, EC 1.1.1.205). Catalysed by IMP dehydrogenase: guaB (R0135_00830).
(2) Xanthosine 5'-phosphate => GMP. ATP + Xanthosine 5'-phosphate + Ammonia <=> AMP + Diphosphate + GMP (R01230, EC 6.3.5.2). Catalysed by GMP synthase (glutamine-hydrolysing): guaA (R0135_00835). Alternatively: ATP + Xanthosine 5'-phosphate + L-Glutamine + H2O <=> AMP + Diphosphate + GMP + L-Glutamate (R01231, EC 6.3.5.2). Catalysed by GMP synthase (glutamine-hydrolysing): guaA.
(3) GMP <=> GDP. ATP + GMP <=> ADP + GDP (R00332, EC 2.7.4.8). Catalysed by guanylate kinase: gmk (R0135_11515).
(4) GDP <=> GTP. ATP + GDP <=> ADP + GTP (R00330, EC 2.7.4.6). Catalysed by nucleoside-diphosphate kinase: ndk (R0135_00965).

[Adenine ribonucleotide biosynthesis, IMP => ADP,ATP (module M00049, complete in this genome)]
(1) IMP => N6-(1,2-Dicarboxyethyl)-AMP. GTP + IMP + L-Aspartate <=> GDP + Orthophosphate + N6-(1,2-Dicarboxyethyl)-AMP (R01135, EC 6.3.4.4). Catalysed by adenylosuccinate synthase: R0135_15000.
(2) N6-(1,2-Dicarboxyethyl)-AMP => AMP. N6-(1,2-Dicarboxyethyl)-AMP <=> Fumarate + AMP (R01083, EC 4.3.2.2). Catalysed by adenylosuccinate lyase: purB.
(3) AMP <=> ADP. ATP + AMP <=> 2 ADP (R00127, EC 2.7.4.3). Catalysed by adenylate kinase: adk (R0135_01850).
(4) ADP <=> ATP. ATP + NDP <=> ADP + Nucleoside triphosphate (R00331, EC 2.7.4.6). Catalysed by nucleoside-diphosphate kinase: ndk.

[Deoxyribonucleotide biosynthesis, ADP/GDP/CDP/UDP => dATP/dGTP/dCTP/dUTP (module M00053, complete in this genome)]
(1) ADP => dADP. dADP + Thioredoxin disulfide + H2O <=> Thioredoxin + ADP (R02017, EC 1.17.4.1). Catalysed by ribonucleoside-diphosphate reductase alpha chain: R0135_09370; ribonucleoside-diphosphate reductase beta chain: R0135_09375.
(2) dADP <=> dATP. ATP + dADP <=> ADP + dATP (R01137, EC 2.7.4.6). Catalysed by nucleoside-diphosphate kinase: ndk.
(3) New starting compound: GDP => dGDP. dGDP + Thioredoxin disulfide + H2O <=> GDP + Thioredoxin (R02019, EC 1.17.4.1). Catalysed by ribonucleoside-diphosphate reductase alpha chain: R0135_09370; ribonucleoside-diphosphate reductase beta chain: R0135_09375.
(4) dGDP <=> dGTP. ATP + dGDP <=> ADP + dGTP (R01857, EC 2.7.4.6). Catalysed by nucleoside-diphosphate kinase: ndk.
(5) New starting compound: CDP => dCDP. dCDP + Thioredoxin disulfide + H2O <=> Thioredoxin + CDP (R02024, EC 1.17.4.1). Catalysed by ribonucleoside-diphosphate reductase alpha chain: R0135_09370; ribonucleoside-diphosphate reductase beta chain: R0135_09375.
(6) dCDP => dCTP. ATP + dCDP <=> ADP + dCTP (R02326, EC 2.7.4.6). Catalysed by nucleoside-diphosphate kinase: ndk.
(7) New starting compound: UDP => dUDP. dUDP + Thioredoxin disulfide + H2O <=> Thioredoxin + UDP (R02018, EC 1.17.4.1). Catalysed by ribonucleoside-diphosphate reductase alpha chain: R0135_09370; ribonucleoside-diphosphate reductase beta chain: R0135_09375.
(8) dUDP => dUTP. ATP + dUDP <=> ADP + dUTP (R02331, EC 2.7.4.6). Catalysed by nucleoside-diphosphate kinase: ndk.

[Guanine ribonucleotide degradation, GMP => Urate (module M00959, complete in this genome)]
(1) GMP => Guanosine. GMP + H2O <=> Guanosine + Orthophosphate (R01227, EC 3.1.3.5, 3.1.3.-). Catalysed by 5'-nucleotidase: R0135_02540; GMP/IMP 5'-nucleotidase: yrfG.
(2) Guanosine <=> Guanine. Guanosine + Orthophosphate <=> Guanine + alpha-D-Ribose 1-phosphate (R02147, EC 2.4.2.1). Catalysed by purine-nucleoside/S-methyl-5'-thioadenosine phosphorylase / adenosine deaminase: pgeF.
(3) Guanine => Xanthine. Guanine + H2O <=> Xanthine + Ammonia (R01676, EC 3.5.4.3). Catalysed by guanine deaminase: guaD (R0135_02715).
(4) Xanthine => Urate. Reaction R02103 (xdhA, xdhB), as in step 7 of module M00958.

[Purine degradation, xanthine => urea (module M00546, partly present)]
(1) Xanthine => Urate. Reaction R02103 (xdhA, xdhB), as in step 7 of module M00958.
(2) Urate => 5-Hydroxyisourate. Reaction R02106 or R09514. No gene is listed for this step.
(3) 5-Hydroxyisourate => 5-Hydroxy-2-oxo-4-ureido-2,5-dihydro-1H-imidazole-5-carboxylate. 5-Hydroxyisourate + H2O <=> 5-Hydroxy-2-oxo-4-ureido-2,5-dihydro-1H-imidazole-5-carboxylate (R06601, EC 3.5.2.17). Catalysed by 5-hydroxyisourate hydrolase: uraH (R0135_02725).
(4) 5-Hydroxy-2-oxo-4-ureido-2,5-dihydro-1H-imidazole-5-carboxylate => (S)-Allantoin. 5-Hydroxy-2-oxo-4-ureido-2,5-dihydro-1H-imidazole-5-carboxylate <=> (S)-Allantoin + CO2 (R06604, EC 4.1.1.97). Catalysed by 2-oxo-4-hydroxy-4-carboxy-5-ureidoimidazoline decarboxylase: uraD (R0135_02730).
(5) (S)-Allantoin <=> Allantoate. (S)-Allantoin + H2O <=> Allantoate (R02425, EC 3.5.2.5). Catalysed by allantoinase: puuE (R0135_00405).
(6) Allantoate <=> Urea. Allantoate + H2O <=> (S)-Ureidoglycolate + Urea (R02422, EC 3.5.3.4). Catalysed by allantoicase: alc (R0135_02735).

[Further reactions]
- D-Ribose 5-phosphate => 5-Phospho-alpha-D-ribose 1-diphosphate. ATP + D-Ribose 5-phosphate <=> AMP + 5-Phospho-alpha-D-ribose 1-diphosphate (R01049, EC 2.7.6.1). Catalysed by ribose-phosphate pyrophosphokinase: R0135_00910, R0135_07555.
- AMP => Adenine. AMP + H2O <=> Adenine + D-Ribose 5-phosphate (R00182, EC 3.2.2.4). Catalysed by pyrimidine/purine-5'-nucleotide nucleosidase: ppnN (R0135_08535).
- Adenine => Hypoxanthine. Adenine + H2O <=> Hypoxanthine + Ammonia (R01244, EC 3.5.4.2). Catalysed by adenine deaminase: R0135_13370; adenine deaminase: add (R0135_00355), R0135_00425.
- dAMP <=> dADP. ATP + dAMP <=> ADP + dADP (R01547, EC 2.7.4.3). Catalysed by adenylate kinase: adk.
- dAMP <=> Deoxyadenosine. dAMP + H2O <=> Deoxyadenosine + Orthophosphate (R02088, EC 3.1.3.5). Catalysed by 5'-nucleotidase: R0135_02540.
- Deoxyadenosine => Deoxyinosine. Deoxyadenosine + H2O <=> Deoxyinosine + Ammonia (R02556, EC 3.5.4.4). Catalysed by adenosine deaminase: R0135_00410.
- Adenosine <=> Adenine. Adenosine + Orthophosphate <=> Adenine + alpha-D-Ribose 1-phosphate (R01561, EC 2.4.2.1). Catalysed by purine-nucleoside/S-methyl-5'-thioadenosine phosphorylase / adenosine deaminase: pgeF.
- Xanthosine 5'-phosphate => Xanthosine. Xanthosine 5'-phosphate + H2O <=> Xanthosine + Orthophosphate (R02719, EC 3.1.3.5). Catalysed by 5'-nucleotidase: R0135_02540.
- (S)-Ureidoglycolate <=> Urea + Glyoxylate. (S)-Ureidoglycolate <=> Glyoxylate + Urea (R00776, EC 4.3.2.3). Catalysed by ureidoglycolate lyase: R0135_02720.
- Urea => HCO3- + Ammonia. Urea + 2 H2O <=> HCO3- + 2 Ammonia (R13420, EC 3.5.1.5). Catalysed by urease subunit alpha: ureC (R0135_02770); urease subunit beta: R0135_02775; urease subunit gamma: ureA (R0135_02780).
- P1,P4-Bis(5'-adenosyl)tetraphosphate => ADP. P1,P4-Bis(5'-adenosyl)tetraphosphate + H2O <=> 2 ADP (R00125, EC 3.6.1.41). Catalysed by bis(5'-nucleosyl)-tetraphosphatase (symmetrical): R0135_14370.
- ATP => AMP. ATP + H2O <=> AMP + Diphosphate (R00087, EC 3.6.1.9). Catalysed by nucleoside triphosphate diphosphatase: mazG (R0135_01845).
- ATP => 3',5'-Cyclic AMP. ATP <=> 3',5'-Cyclic AMP + Diphosphate (R00089, EC 4.6.1.1). Catalysed by adenylate cyclase: R0135_00815, R0135_06550.
- 3',5'-Cyclic AMP => AMP. 3',5'-Cyclic AMP + H2O <=> AMP (R00191, EC 3.1.4.53). Catalysed by 3',5'-cyclic-AMP phosphodiesterase: cpdA (R0135_12165).
- dGTP => dGMP. dGTP + H2O <=> dGMP + Diphosphate (R01855, EC 3.6.1.-). Catalysed by XTP/dITP diphosphohydrolase: rdgB (R0135_11395).
- dGMP <=> Deoxyguanosine. dGMP + H2O <=> Deoxyguanosine + Orthophosphate (R01968, EC 3.1.3.5). Catalysed by 5'-nucleotidase: R0135_02540.
- dGMP <=> dGDP. ATP + dGMP <=> ADP + dGDP (R02090, EC 2.7.4.8). Catalysed by guanylate kinase: gmk.
- N6-Succino-2-amino-2'-deoxyadenylate => dZMP. N6-Succino-2-amino-2'-deoxyadenylate <=> dZMP + Fumarate (R12851, EC 4.3.2.2). Catalysed by adenylosuccinate lyase: purB.
- dZMP => dZDP. dZMP + ATP <=> dZDP + ADP (R12852, EC 2.7.4.8). Catalysed by guanylate kinase: gmk.
- dZDP => dZTP. dZDP + ATP <=> dZTP + ADP (R12853, EC 2.7.4.6). Catalysed by nucleoside-diphosphate kinase: ndk.
- GTP => GMP. GTP + H2O <=> GMP + Diphosphate (R00426, EC 3.6.1.9). Catalysed by nucleoside triphosphate diphosphatase: mazG.
- GTP => Guanosine 3'-diphosphate 5'-triphosphate. ATP + GTP <=> AMP + Guanosine 3'-diphosphate 5'-triphosphate (R00429, EC 2.7.6.5). Catalysed by GTP pyrophosphokinase: relA (R0135_01840); GTP diphosphokinase / guanosine-3',5'-bis(diphosphate) 3'-diphosphatase: R0135_11525.
- Guanosine 3'-diphosphate 5'-triphosphate <=> Guanosine 3',5'-bis(diphosphate). Guanosine 3'-diphosphate 5'-triphosphate + H2O <=> Guanosine 3',5'-bis(diphosphate) + Orthophosphate (R03409, EC 3.6.1.11, 3.6.1.40). Catalysed by exopolyphosphatase / guanosine-5'-triphosphate,3'-diphosphate pyrophosphatase: R0135_01475.
- Guanosine 3',5'-bis(diphosphate) <=> GDP. Guanosine 3',5'-bis(diphosphate) + H2O <=> GDP + Diphosphate (R00336, EC 3.1.7.2). Catalysed by GTP diphosphokinase / guanosine-3',5'-bis(diphosphate) 3'-diphosphatase: R0135_11525.
- GTP => 3',5'-Cyclic GMP. GTP <=> 3',5'-Cyclic GMP + Diphosphate (R00434, EC 4.6.1.1). Catalysed by adenylate cyclase: R0135_00815, R0135_06550.
- IDP <=> ITP. ATP + IDP <=> ADP + ITP (R00722, EC 2.7.4.6). Catalysed by nucleoside-diphosphate kinase: ndk.
- ITP => IMP. ITP + H2O <=> IMP + Diphosphate (R00720, EC 3.6.1.66). Catalysed by XTP/dITP diphosphohydrolase: rdgB; nucleoside triphosphate diphosphatase: mazG.
- ADP-ribose => D-Ribose 5-phosphate. ADP-ribose + H2O <=> AMP + D-Ribose 5-phosphate (R01054, EC 3.6.1.13, 3.6.1.-). Catalysed by ADP-ribose diphosphatase: R0135_16965.
- alpha-D-Ribose 1-phosphate <=> D-Ribose 5-phosphate (R01057, EC 5.4.2.2). Catalysed by phosphomannomutase / phosphoglucomutase: R0135_11475.
- XTP => Xanthosine 5'-phosphate. XTP + H2O <=> Xanthosine 5'-phosphate + Diphosphate (R02720, EC 3.6.1.66). Catalysed by XTP/dITP diphosphohydrolase: rdgB.
- dIDP <=> dITP. ATP + dIDP <=> ADP + dITP (R03530, EC 2.7.4.6). Catalysed by nucleoside-diphosphate kinase: ndk.
- dITP => 2'-Deoxyinosine 5'-phosphate. dITP + H2O <=> 2'-Deoxyinosine 5'-phosphate + Diphosphate (R03531, EC 3.6.1.66). Catalysed by XTP/dITP diphosphohydrolase: rdgB.
- Sulfate => Adenylyl sulfate. ATP + Sulfate <=> Diphosphate + Adenylyl sulfate (R00529, EC 2.7.7.4). Catalysed by sulfate adenylyltransferase: sat (R0135_07045).
- Adenylyl sulfate => 3'-Phosphoadenylyl sulfate. ATP + Adenylyl sulfate <=> ADP + 3'-Phosphoadenylyl sulfate (R00509, EC 2.7.1.25). Catalysed by adenylylsulfate kinase: cysC (R0135_07050).

[Compounds on the reference map, across all species]
ATP; ADP; CO2; Ammonia; AMP; GDP; Glycine; DNA; GTP; RNA; Glyoxylate; 3'-Phosphoadenylyl sulfate; Adenosine 3',5'-bisphosphate; Sulfate; L-Glutamine; ITP; Urea; IDP; D-Ribose 5-phosphate; 5-Phospho-alpha-D-ribose 1-diphosphate; IMP; dATP; GMP; Adenine; Carbamoyl phosphate; dADP; Oxalate; Adenosine; Adenylyl sulfate; Guanine; Hypoxanthine; dGTP; HCO3-; Inosine; ADP-ribose; Deoxyguanosine; dAMP; dGDP; dGMP; Urate; Xanthine; Guanosine; Allantoate; Deoxyadenosine; 3',5'-Cyclic AMP; (S)-Ureidoglycolate; alpha-D-Ribose 1-phosphate; Xanthosine 5'-phosphate; XTP; Oxalureate; 3',5'-Cyclic GMP; Guanosine 3',5'-bis(diphosphate); P1,P4-Bis(5'-adenosyl)tetraphosphate; P1,P4-Bis(5'-guanosyl) tetraphosphate; dIDP; dITP; 3'-AMP; Oxamate; Xanthosine; (S)-Ureidoglycine; (R)(-)-Allantoin; (S)-Allantoin; 2',3'-Cyclic AMP; N-Formiminoglycine; 5-Phosphoribosylamine; Aminoimidazole ribotide; Adenosine tetraphosphate; Inosine 5'-tetraphosphate; N6-(1,2-Dicarboxyethyl)-AMP; 5'-Phosphoribosylglycinamide; 5-Amino-4-imidazolecarboxyamide; 5'-Phosphoribosyl-N-formylglycinamide; P1,P4-Bis(5'-xanthosyl) tetraphosphate; Guanosine 3'-diphosphate 5'-triphosphate; 2-(Formamido)-N1-(5'-phosphoribosyl)acetamidine; 1-(5'-Phosphoribosyl)-5-amino-4-imidazolecarboxamide; 1-(5'-Phosphoribosyl)-5-formamido-4-imidazolecarboxamide; 1-(5-Phospho-D-ribosyl)-5-amino-4-imidazolecarboxylate; 1-(5'-Phosphoribosyl)-5-amino-4-(N-succinocarboxamide)-imidazole; 5-Aminoimidazole; Deoxyinosine; Urate-3-ribonucleoside; 5-Ureido-4-imidazole carboxylate; 5-Amino-4-imidazole carboxylate; Acetyl adenylate; Guanosine 3'-phosphate; 2',3'-Cyclic GMP; Imidazolone; 2'-Deoxyinosine 5'-phosphate; P1,P3-Bis(5'-adenosyl) triphosphate; 5'-Benzoylphosphoadenosine; 5'-Butyrylphosphoinosine; 5-Hydroxyisourate; 5-Hydroxy-2-oxo-4-ureido-2,5-dihydro-1H-imidazole-5-carboxylate; 5-Carboxyamino-1-(5-phospho-D-ribosyl)imidazole; N6-Succino-2-amino-2'-deoxyadenylate; dZMP; dZDP; dZTP; 8-Hydroxyadenine; 2,8-Dihydroxyadenine

[Modules complete in this genome]
- De novo purine biosynthesis, PRPP + glutamine => IMP (M00048)
- Adenine ribonucleotide biosynthesis, IMP => ADP,ATP (M00049)
- Guanine ribonucleotide biosynthesis, IMP => GDP,GTP (M00050)
- Deoxyribonucleotide biosynthesis, ADP/GDP/CDP/UDP => dATP/dGTP/dCTP/dUTP (M00053)
- PRPP biosynthesis, ribose-5P => PRPP (M00005)
- Guanine ribonucleotide degradation, GMP => Urate (M00959)
- Adenine ribonucleotide degradation, AMP => Urate (M00958)

[Related pathways]
- Pentose phosphate pathway; Arginine biosynthesis; Alanine, aspartate and glutamate metabolism; Glycine, serine and threonine metabolism; Histidine metabolism; Glyoxylate and dicarboxylate metabolism; Thiamine metabolism; Riboflavin metabolism; Folate biosynthesis
